Glutathione metabolism in Paraburkholderia caballeronis

Class: Sulfur metabolism. Proteins placed by automatic annotation (unreviewed entries).

Member: gamma-glutamyltransferase (EC 2.3.2.2); glutathione gamma-glutamate hydrolase (EC 3.4.19.13). Genes: SAMN05192542_106103 (A0A1H7NV69)
  an N-terminal (5-L-glutamyl)-[peptide] + an alpha-amino acid = 5-L-glutamyl amino acid + an N-terminal L-alpha-aminoacyl-[peptide] [RHEA:23904]
  an S-substituted glutathione + H2O = an S-substituted L-cysteinylglycine + L-glutamate [RHEA:59468]
  glutathione + H2O = L-cysteinylglycine + L-glutamate [RHEA:28807]
Member: glutathione gamma-glutamate hydrolase (EC 3.4.19.13); gamma-glutamyltransferase (EC 2.3.2.2). Genes: SAMN05192542_104308 (A0A1H7LF31)
  an S-substituted glutathione + H2O = an S-substituted L-cysteinylglycine + L-glutamate [RHEA:59468]
  an N-terminal (5-L-glutamyl)-[peptide] + an alpha-amino acid = 5-L-glutamyl amino acid + an N-terminal L-alpha-aminoacyl-[peptide] [RHEA:23904]
  glutathione + H2O = L-cysteinylglycine + L-glutamate [RHEA:28807]
